Urea degradation in Panacagrimonas perspica

Class: Nitrogen metabolism. Proteins placed by automatic annotation (unreviewed entries).

Sub-pathway: CO(2) and NH(3) from urea (urease route)
Step 1 of 1: urease (EC 3.5.1.5). Genes: ureB (DFR24_1603, A0A4R7PDG2), ureC (DFR24_1604, A0A4R7PDG6), ureA (DFR24_1602, A0A4S3JYD9)
  urea + 2 H2O + H(+) = hydrogencarbonate + 2 NH4(+) [RHEA:20557]
